Organism: Rattus norvegicus (translated from human by orthology)
Evidence: text mining, prediction, high-throughput screens or automatic expansion of pathway diagrams; not curated as such by hand

Text-mined or predicted regulation:
1. Transcription factors without a cited paper, each regulates transcription of [this gene product]: A0A8I5ZMQ8, Egr1, Fos, Foxa1, Hnf4a, Prdm14, Tfap2c [PAZAR, DoRothEA confidence D]; Ets1 [ARACNe-GTEx, PAZAR, DoRothEA confidence D]; Gata2 [HOCOMOCO, JASPAR, PAZAR, DoRothEA confidence C]; Gata3 [HOCOMOCO, PAZAR, DoRothEA confidence C]; Nfkb1 [ARACNe-GTEx, ReMap, DoRothEA confidence C]; Nfkb2, Relb [ReMap, DoRothEA confidence D]

Target: Atp11c
Identifier: A0A8I5ZVG5